Organism: Chryseolinea serpens. Proteins placed by automatic annotation (unreviewed entries).

Other members. Genes: lspA (SAMN04488109_2359, A0A1M5NI68), lspA (SAMN04488109_2466, A0A1M5NQI1)

Pathway: lipoprotein biosynthesis (signal peptide cleavage) (protein modification) in Chryseolinea serpens.
